7,8-dihydroneopterin triphosphate biosynthesis in Qipengyuania oceanensis

Class: Cofactor biosynthesis. Proteins placed by automatic annotation (unreviewed entries).

Sub-pathway: 7,8-dihydroneopterin triphosphate from GTP
Step 1 of 1: GTP cyclohydrolase I (EC 3.5.4.16). Genes: folE (GRI48_00515, A0A844YEJ4)
  GTP + H2O = 7,8-dihydroneopterin 3'-triphosphate + formate + H(+) [RHEA:17473]
